MapMan bin: Protein homeostasis > proteolysis > serine-type peptidase activities > chloroplast Clp-type protease complex > adaptor component ClpF
Species: Oryza sativa ssp. japonica
Database: MapMan bin assignment (PLAZA 5.0)
Identifier: 19.4.2.9.7
Parent bin: Protein homeostasis > proteolysis > serine-type peptidase activities > chloroplast Clp-type protease complex

Genes assigned to this bin (1):
- LOC4344777 (clp protease adapter protein ClpF, chloroplastic)
